Cysteine and methionine metabolism in unclassified Bacteroides (metagenomic species pangenome msp_1493)
Subsystem of Gut microbiome atlas model msp_1493, a genome-scale metabolic model of unclassified Bacteroides (metagenomic species pangenome msp_1493). It holds 20 reactions.
The model file names no subsystems; reactions are grouped by the subsystem or pathway that their identifiers have in BiGG, VMH, KEGG or MetaCyc, so a group may be only a fragment of its pathway.

reaction | equation | compartment | EC | gene rule | PMID
rxn00423: serine O-acetyltransferase | Acetyl-CoA + L-Serine → CoA + O-Acetyl-L-serine | cytosol | 2.3.1.30 | - | -
rxn00649: O3-Acetyl-L-serine acetate-lyase (adding hydrogen sulfide) | H2S + O-Acetyl-L-serine → Acetate + H+ + L-Cysteine | cytosol | 2.5.1.47, 2.5.1.65, 4.2.99.8 | - | -
rxn00566: L-Cysteine L-homocysteine-lyase (deaminating) | H2O + L-Cysteine → NH3 + Pyruvate + H2S | cytosol | 4.1.99.1, 4.4.1.1, 4.4.1.8 | - | -
rxn01735: L-Cystine Lysteine-lyase (deaminating) | H2O + L-Cystine ⇌ NH3 + Pyruvate + Thiocysteine | cytosol | 4.4.1.1, 4.4.1.8 | - | -
rxn00952: O-Acetyl-L-homoserine acetate-lyase (adding methanethiol) | H2S + O-Acetyl-L-homoserine → Acetate + H+ + Homocysteine | cytosol | 2.5.1.49, 4.2.99.8, 4.2.99.10 | - | -
rxn00141: S-Adenosyl-L-homocysteine hydrolase | Adenosine + Homocysteine → H2O + S-Adenosyl-homocysteine | cytosol | 3.3.1.1 | - | -
rxn00143: S-Adenosyl-L-homocysteine homocysteinylribohydrolase | H2O + S-Adenosyl-homocysteine ⇌ Adenine + S-Ribosylhomocysteine | cytosol | 3.2.2.9 | - | -
rxn01021: Methylthioadenosine methylthioribohydrolase | H2O + 5-Methylthioadenosine ⇌ Adenine + 5-Methylthio-D-ribose | cytosol | 3.2.2.16, 3.2.2.9 | - | -
rxn00693: 5-Methyltetrahydrofolate:L-homocysteine S-methyltransferase | 5-Methyltetrahydrofolate + Homocysteine → L-Methionine + Tetrahydrofolate | cytosol | 2.1.1.13, 2.1.1.14 | - | -
rxn00126: ATP:L-methione S-adenosyltransferase | H2O + ATP + L-Methionine ⇌ Phosphate + PPi + S-Adenosyl-L-methionine | cytosol | 2.5.1.6 | - | -
rxn06799: S-Adenosyl-L-methionine:DNA (cytosine-5-)-methyltransferase | S-Adenosyl-L-methionine + DNA cytosine → S-Adenosyl-homocysteine + H+ + DNA 5-methylcytosine | cytosol | 2.1.1.37 | - | -
rxn00647: L-Cysteine:2-oxoglutarate aminotransferase | 2-Oxoglutarate + L-Cysteine ⇌ L-Glutamate + Mercaptopyruvate | cytosol | 2.6.1.3, 2.6.1.1 | - | -
rxn01757: L-Cysteate:2-oxoglutarate aminotransferase | 2-Oxoglutarate + L-Cysteate ⇌ L-Glutamate + 3-Sulfopyruvate | cytosol | 2.6.1.1 | - | -
rxn01906: 3-Sulfino-L-alanine:2-oxoglutarate aminotransferase | L-Glutamate + 3-Sulfinopyruvate → 2-Oxoglutarate + 3-Sulfinoalanine | cytosol | 2.6.1.1 | - | -
rxn00426: L-Serine hydro-lyase (deaminating) | L-Serine ⇌ H2O + Dehydroalanine | cytosol | 4.3.1.17 | - | -
rxn01303: Acetyl-CoA:L-homoserine O-acetyltransferase | Acetyl-CoA + L-Homoserine → CoA + O-Acetyl-L-homoserine | cytosol | 2.3.1.31 | - | -
rxn06078: O-Acetyl-L-homoserine acetate-lyase (adding methanethiol) | H2S2O3 + O-Acetyl-L-homoserine + trdrd → Acetate + Sulfite + Homocysteine + trdox | cytosol | 2.5.1.49 | - | -
rxn01304: Succinyl-CoA:L-homoserine O-succinyltransferase | Succinyl-CoA + L-Homoserine → CoA + O-Succinyl-L-homoserine | cytosol | 2.3.1.46 | - | -
rxn01365: D-Cysteine sulfide-lyase (deaminating) | H2O + D-Cysteine → NH3 + Pyruvate + H2S | cytosol | 4.4.1.15 | - | -
rxn06077: L-methionine:oxidized-thioredoxin S-oxidoreductase | L-Methionine S-oxide + trdrd → H2O + L-Methionine + trdox | cytosol | 1.8.4.13, 1.8.4.14 | - | -